A KEGG organism pathway
Organism: Staphylococcus condimenti (Prokaryotes > Bacteria > Bacilli > Staphylococcus)
Genes are placed on KEGG's reference pathway by orthology. The organism may not use every step.

Reaction sequence 1 (genes listed for only part of it)
(1) Pyruvate => (R)-2-Methylmalate. Reaction R07399. No gene is listed for this step.
(2) (R)-2-Methylmalate <=> 2-Methylmaleate. (R)-2-Methylmalate <=> 2-Methylmaleate + H2O (R03896, EC 4.2.1.35). Catalysed by 3-isopropylmalate/(R)-2-methylmalate dehydratase large subunit: A4G25_12370; 3-isopropylmalate/(R)-2-methylmalate dehydratase small subunit: leuD (A4G25_12365).
(3) 2-Methylmaleate <=> D-erythro-3-Methylmalate. 2-Methylmaleate + H2O <=> D-erythro-3-Methylmalate (R03898, EC 4.2.1.35). Catalysed by 3-isopropylmalate/(R)-2-methylmalate dehydratase large subunit: A4G25_12370; 3-isopropylmalate/(R)-2-methylmalate dehydratase small subunit: leuD.
(4) D-erythro-3-Methylmalate <=> 2-Oxobutanoate. 2-Oxobutanoate + CO2 + NADH + H+ <=> D-erythro-3-Methylmalate + NAD+ (R00994, EC 1.1.1.85). Catalysed by 3-isopropylmalate dehydrogenase: A4G25_12375.

Further reactions
Pyruvate => (S)-2-Acetolactate. (S)-2-Acetolactate + CO2 <=> 2 Pyruvate (R00226, EC 2.2.1.6). Catalysed by acetolactate synthase I/II/III large subunit: A4G25_12395; acetolactate synthase I/III small subunit: A4G25_12390.
(S)-2-Acetolactate => (R)-Acetoin. (S)-2-Acetolactate <=> (R)-Acetoin + CO2 (R02948, EC 4.1.1.5). Catalysed by acetolactate decarboxylase: A4G25_10355.
Itaconate <=> Itaconyl-CoA. ATP + Itaconate + CoA <=> ADP + Orthophosphate + Itaconyl-CoA (R02404, EC 6.2.1.5). Catalysed by succinyl-CoA synthetase alpha subunit: A4G25_03010; succinyl-CoA synthetase beta subunit: sucC (A4G25_03015).

The pathway described above: C5-Branched dibasic acid metabolism - Staphylococcus condimenti
KEGG pathway scv00660
Class: Metabolism > Carbohydrate metabolism
